L-histidine biosynthesis in Streptomyces venezuelae

Class: Amino-acid biosynthesis. Proteins placed by automatic annotation (unreviewed entries).

Sub-pathway: L-histidine from 5-phospho-alpha-D-ribose 1-diphosphate
Step 1 of 9: ATP phosphoribosyltransferase (EC 2.4.2.17). Genes: hisG (DEJ47_05665, A0A5P2B6A7)
  1-(5-phospho-beta-D-ribosyl)-ATP + diphosphate = 5-phospho-alpha-D-ribose 1-diphosphate + ATP [RHEA:18473]
Step 2 of 9: phosphoribosyl-ATP diphosphatase (EC 3.6.1.31). Genes: hisE (DEJ47_05670, A0A5P2BLN0)
  1-(5-phospho-beta-D-ribosyl)-ATP + H2O = 1-(5-phospho-beta-D-ribosyl)-5'-AMP + diphosphate + H(+) [RHEA:22828]
Step 3 of 9: phosphoribosyl-AMP cyclohydrolase (EC 3.5.4.19); phosphoribosyl-ATP diphosphatase (EC 3.6.1.31). Genes: hisI (DEJ47_09310, A0A5P2B7W0)
  1-(5-phospho-beta-D-ribosyl)-5'-AMP + H2O = 1-(5-phospho-beta-D-ribosyl)-5-[(5-phospho-beta-D-ribosylamino)methylideneamino]imidazole-4-carboxamide [RHEA:20049]
  1-(5-phospho-beta-D-ribosyl)-ATP + H2O = 1-(5-phospho-beta-D-ribosyl)-5'-AMP + diphosphate + H(+) [RHEA:22828]
Step 4 of 9: 1-(5-phosphoribosyl)-5-[(5-phosphoribosylamino)methylideneamino]imidazole-4-carboxamide isomerase (EC 5.3.1.16); phosphoribosylanthranilate isomerase (EC 5.3.1.24). Genes: priA (DEJ47_09330, A0A5P2CED3)
  1-(5-phospho-beta-D-ribosyl)-5-[(5-phospho-beta-D-ribosylamino)methylideneamino]imidazole-4-carboxamide = 5-[(5-phospho-1-deoxy-D-ribulos-1-ylimino)methylamino]-1-(5-phospho-beta-D-ribosyl)imidazole-4-carboxamide [RHEA:15469]
  N-(5-phospho-beta-D-ribosyl)anthranilate = 1-(2-carboxyphenylamino)-1-deoxy-D-ribulose 5-phosphate [RHEA:21540]
Step 5 of 9: imidazole glycerol-phosphate synthase (EC 4.3.2.10). Genes: hisF (DEJ47_09320, A0A5P2CFP9)
  5-[(5-phospho-1-deoxy-D-ribulos-1-ylimino)methylamino]-1-(5-phospho-beta-D-ribosyl)imidazole-4-carboxamide + L-glutamine = D-erythro-1-(imidazol-4-yl)glycerol 3-phosphate + 5-amino-1-(5-phospho-beta-D-ribosyl)imidazole-4-carboxamide + L-glutamate + H(+) [RHEA:24793]
Step 5 of 9: imidazole glycerol-phosphate synthase (EC 4.3.2.10); glutaminase (EC 3.5.1.2). Genes: hisH (DEJ47_09335, A0A5P2B9D7)
  5-[(5-phospho-1-deoxy-D-ribulos-1-ylimino)methylamino]-1-(5-phospho-beta-D-ribosyl)imidazole-4-carboxamide + L-glutamine = D-erythro-1-(imidazol-4-yl)glycerol 3-phosphate + 5-amino-1-(5-phospho-beta-D-ribosyl)imidazole-4-carboxamide + L-glutamate + H(+) [RHEA:24793]
  L-glutamine + H2O = L-glutamate + NH4(+) [RHEA:15889]
Step 6 of 9: imidazoleglycerol-phosphate dehydratase (EC 4.2.1.19). Genes: hisB (DEJ47_09340, A0A5P2BA59)
  D-erythro-1-(imidazol-4-yl)glycerol 3-phosphate = 3-(imidazol-4-yl)-2-oxopropyl phosphate + H2O [RHEA:11040]
Step 7 of 9: histidinol-phosphate transaminase (EC 2.6.1.9). Genes: hisC (DEJ47_09345, A0A5P2BE65)
  L-histidinol phosphate + 2-oxoglutarate = 3-(imidazol-4-yl)-2-oxopropyl phosphate + L-glutamate [RHEA:23744]
Step 8 of 9: histidinol-phosphatase (EC 3.1.3.15). Genes: hisN (DEJ47_25675, A0A5P2BG03)
  L-histidinol phosphate + H2O = L-histidinol + phosphate [RHEA:14465]
Step 9 of 9: histidinol dehydrogenase (EC 1.1.1.23). Genes: hisD (DEJ47_09350, A0A5P2B9P8)
  L-histidinol + 2 NAD(+) + H2O = L-histidine + 2 NADH + 3 H(+) [RHEA:20641]
